One subsystem of EMBL GEMs Microbacterium ketosireducens DSM 12510, a genome-scale metabolic model of Microbacterium ketosireducens DSM 12510: 19 reactions and 28 genes.
The model file names no subsystems; reactions are grouped by the subsystem or pathway that their identifiers have in BiGG, VMH, KEGG or MetaCyc, so a group may be only a fragment of its pathway.

1. Calcium transport via ABC system, EC 3.6.3.8
   ATP [cytosol] + H2O [cytosol] + Calcium [extracellular space] → ADP [cytosol] + Calcium [cytosol] + H+ [cytosol] + Phosphate [cytosol]
   Genes: WP_045274033.1

2. Glucose dehydrogenase (ubiquinone-8 as acceptor)
   Ubiquinone-8 [cytosol] + D-Glucose [extracellular space] + H2O [extracellular space] → Ubiquinol-8 [cytosol] + D-Gluconate [extracellular space] + H+ [extracellular space]
   Genes: WP_052682554.1

3. Glucose dehydrogenase (ubiquinone-8 as acceptor) (periplasm)
   Ubiquinone-8 [cytosol] + D-Glucose [periplasm] + H2O [periplasm] → Ubiquinol-8 [cytosol] + D-Gluconate [periplasm] + H+ [periplasm]
   Genes: WP_052682554.1 or WP_084613623.1

4. L-Lactate dehydrogenase (ubiquinone), EC 1.1.2.3
   L-Lactate + Ubiquinone-8 → Pyruvate + Ubiquinol-8  (cytosol)
   Genes: WP_045275608.1 or WP_045277374.1

5. NADH dehydrogenase (ubiquinone-8 )
   H+ + Nicotinamide adenine dinucleotide - reduced + Ubiquinone-8 → Nicotinamide adenine dinucleotide + Ubiquinol-8  (cytosol)
   Genes: WP_045275784.1

6. NADH dehydrogenase (demethylmenaquinone-8 & 0 protons)
   2-Demethylmenaquinone 8 + H+ + Nicotinamide adenine dinucleotide - reduced → 2-Demethylmenaquinol 8 + Nicotinamide adenine dinucleotide  (cytosol)
   Genes: WP_045275784.1

7. NADPH Quinone Reductase (Ubiquinone-8)
   H+ + Nicotinamide adenine dinucleotide phosphate - reduced + Ubiquinone-8 → Nicotinamide adenine dinucleotide phosphate + Ubiquinol-8  (cytosol)
   Genes: WP_045274867.1

8. NAD transhydrogenase, EC 1.6.1.3
   Nicotinamide adenine dinucleotide + Nicotinamide adenine dinucleotide phosphate - reduced → Nicotinamide adenine dinucleotide - reduced + Nicotinamide adenine dinucleotide phosphate  (cytosol)
   Genes: WP_045274391.1 and WP_045274392.1

9. Nitrate reductase (Ubiquinol-8)
   2 H+ [cytosol] + Nitrate [cytosol] + Ubiquinol-8 [cytosol] → H2O [cytosol] + Nitrite [cytosol] + Ubiquinone-8 [cytosol] + 2 H+ [extracellular space]
   Genes: WP_045276941.1 and WP_045276942.1 and WP_045276943.1 and WP_045276944.1

10. Nitrite Reductase (NADH), EC 1.7.1.4
   5 H+ + 3 Nicotinamide adenine dinucleotide - reduced + Nitrite → 2 H2O + 3 Nicotinamide adenine dinucleotide + Ammonium  (cytosol)
   Genes: (WP_045276240.1 and WP_045276329.1) or (WP_045275594.1 and WP_045276240.1 and WP_045276329.1)

11. QRr
   H+ + Nicotinamide adenine dinucleotide phosphate - reduced + Ubiquinone → Nicotinamide adenine dinucleotide phosphate + Ubiquinol  (cytosol)
   Genes: WP_045274522.1

12. NAD(P) transhydrogenase, EC 1.6.1.1
   Nicotinamide adenine dinucleotide - reduced [cytosol] + Nicotinamide adenine dinucleotide phosphate [cytosol] + 2 H+ [extracellular space] → 2 H+ [cytosol] + Nicotinamide adenine dinucleotide [cytosol] + Nicotinamide adenine dinucleotide phosphate - reduced [cytosol]
   Genes: WP_045274391.1 and WP_045274392.1

13. NAD(P) transhydrogenase (periplasm), EC 1.6.1.1
   Nicotinamide adenine dinucleotide - reduced [cytosol] + Nicotinamide adenine dinucleotide phosphate [cytosol] + 2 H+ [periplasm] → 2 H+ [cytosol] + Nicotinamide adenine dinucleotide [cytosol] + Nicotinamide adenine dinucleotide phosphate - reduced [cytosol]
   Genes: WP_045274391.1 and WP_045274392.1

14. Thioredoxin reductase (NADPH), EC 1.8.1.9
   H+ + Nicotinamide adenine dinucleotide phosphate - reduced + Oxidized thioredoxin → Nicotinamide adenine dinucleotide phosphate + Reduced thioredoxin  (cytosol)
   Genes: WP_045276222.1 or WP_045276393.1 or WP_045276450.1 or WP_045276600.1

15. CYO1a
   2 H+ [cytosol] + 2 Ferricytochrome c [cytosol] + Ubiquinol [cytosol] → 2 H+ [extracellular space] + 2 Ferrocytochrome c C42H53FeN8O6S2 [cytosol] + Ubiquinone [cytosol]
   Genes: WP_045277028.1 and WP_045277029.1 and WP_045277030.1

16. CYO1b
   0.5 O2 + 2 Ferrocytochrome c C42H53FeN8O6S2 → H2O + 2 Ferricytochrome c  (cytosol)
   Genes: WP_045276990.1 and WP_045277027.1 and WP_045277033.1 and WP_084613737.1

17. L-Lactate dehydrogenase (menaquinone), EC 1.1.2.3
   L-Lactate + Menaquinone 8 → Menaquinol 8 + Pyruvate  (cytosol)
   Genes: WP_045275608.1 or WP_045277374.1

18. Nitrate reductase (Menaquinol-8)
   2 H+ [cytosol] + Menaquinol 8 [cytosol] + Nitrate [cytosol] → H2O [cytosol] + Menaquinone 8 [cytosol] + Nitrite [cytosol] + 2 H+ [extracellular space]
   Genes: WP_045276941.1 and WP_045276942.1 and WP_045276943.1 and WP_045276944.1

19. NADH dehydrogenase (menaquinone-8 & 0 protons)
   H+ + Menaquinone 8 + Nicotinamide adenine dinucleotide - reduced → Menaquinol 8 + Nicotinamide adenine dinucleotide  (cytosol)
   Genes: WP_045275784.1

Subsystem: Oxidative Phosphorylation